A pathway in Gallus gallus.

How the pathway is wired (the order is not curated; it follows the arrows of the diagram):
1. pri-miRNA [nucleus] -> pre-miRNA [nucleus] (promoted by DROSHA:DGCR8 complex)
2. pre-miRNA [nucleus] -> (miRNA, exo-siRNA) (promoted by DICER1, XPO5 [nucleus])
3. (miRNA, exo-siRNA) -> RISC (inhibited by ERI1)
4. RISC -> Translational repression or mRNA degradation
5. Viral miRNA [nucleus] -> siRNA (promoted by DICER1)
6. siRNA -> Exosome
7. siRNA -> RISC
8. siRNA -> Microvesicle
9. Exosome -> Exosome (siRNA)
10. RISC -> mRNA cleavage and degradation
11. dsRNA -> siRNA (promoted by DICER1)

Also drawn, without a connecting line: RNA-induced silencing complex; RISC; Exogenous small interfering RNAs; Nucleus (exo-siRNA); (AGO2, siRNA); Apoptotic body (siRNA); (HDL, siRNA)

Members (6): DICER1, XPO5, DROSHA, ERI1, DGCR8, AGO2

Compounds: HDL

Pathway name: exRNA mechanism of action and biogenesis
Gallus gallus pathway, WikiPathways WP2805
This pathway was inferred from Homo sapiens pathway WP2805.gpml (WP2805_r106523) with a 100.0% conversion rate.
Classified as: microRNA pathway

The process of RNA-interference in eukaryotic cells. Long precursor microRNA (miRNA), called pri-miRNA, is cleaved by RNase III endonuclease (Drosha) into pieces of approximately 70 nucleotides each (called pre-miRNA) in the nucleus. Following transportation into the cytoplasm by exportin 5 another RNase III endonuclease (Dicer) cleaves it into mature miRNA segments. Degradation of messenger RNA (mRNA) and translational repression occurs after miRNA binds to the RNA-induced silencing complex (RISC). Cytoplasmic long double-stranded RNA (dsRNA) is cleaved by Dicer into small interfering RNA (siRNA), which is incorporated into RISC, resulting in the cleavage and degradation of specific target mRNA. Synthetic double-stranded siRNA is not processed by Dicer and directly incorporated by the RISC. 
After cleavage by Dicer, mature miRNAs can also be released out of cells in exosomes, microvesicles or apoptotic bodies, or bond to some high-density lipoprotein (HDL) and Argonaute protein 2 (Ago2). Viral miRNAs exported from the nucleus are processed in the same way.

Proteins on this pathway have targeted assays available via the [https://assays.cancer.gov/available_assays?wp_id=WP2805 CPTAC Assay Portal]

Diagram labels: Nucleus
Literature for components:
- ERI1: PMID 24929628
References:
- Ozpolat B et al. (2014) Liposomal siRNA nanocarriers for cancer therapy. Adv Drug Deliv Rev. PMID 24384374
- Thomas MF et al. (2014) Eri1: a conserved enzyme at the crossroads of multiple RNA-processing pathways. Trends Genet. PMID 24929628
- Giza DE et al. (2016) Cellular and viral microRNAs in sepsis: mechanisms of action and clinical applications. Cell Death Differ. PMID 27740627